One subsystem of EMBL GEMs Mycobacterium lepromatosis Mx1 22A, a genome-scale metabolic model of Mycobacterium lepromatosis Mx1 22A: 20 reactions and 18 genes.
The model file names no subsystems; reactions are grouped by the subsystem or pathway that their identifiers have in BiGG, VMH, KEGG or MetaCyc, so a group may be only a fragment of its pathway.

1. 3-deoxy-D-arabino-heptulosonate 7-phosphate synthetase, EC 2.5.1.54
   D-Erythrose 4-phosphate + H2O + Phosphoenolpyruvate => 2-Dehydro-3-deoxy-D-arabino-heptonate 7-phosphate + Phosphate  (cytosol)
   Genes: WP_045842776.1

2. 3-dehydroquinate synthase, EC 4.2.3.4
   2-Dehydro-3-deoxy-D-arabino-heptonate 7-phosphate => 3-Dehydroquinate + Phosphate  (cytosol)
   Genes: WP_045842521.1

3. 3-dehydroquinate dehydratase, irreversible, EC 4.2.1.10
   3-Dehydroquinate => 3-Dehydroshikimate + H2O  (cytosol)
   Genes: WP_045842522.1

4. Shikimate dehydrogenase, EC 1.1.1.282
   3-Dehydroshikimate + H+ + NADPH <=> NADP+ + Shikimate  (cytosol)
   Genes: WP_045842517.1

5. Shikimate kinase, EC 2.7.1.71
   ATP + Shikimate => ADP + H+ + Shikimate 5-phosphate  (cytosol)
   Genes: WP_045842520.1

6. 3-phosphoshikimate 1-carboxyvinyltransferase, EC 2.5.1.19
   Phosphoenolpyruvate + Shikimate 5-phosphate <=> 5-O-(1-Carboxyvinyl)-3-phosphoshikimate + Phosphate  (cytosol)
   Genes: WP_082082324.1

7. Chorismate synthase, EC 4.2.3.5
   5-O-(1-Carboxyvinyl)-3-phosphoshikimate => Chorismate + Phosphate  (cytosol)
   Genes: WP_045842519.1

8. Anthranilate synthase, EC 4.1.3.27
   Chorismate + L-Glutamine => Anthranilate + L-Glutamate + H+ + Pyruvate  (cytosol)
   Genes: WP_045843024.1 or WP_045843238.1

9. Anthranilate phosphoribosyltransferase, EC 2.4.2.18
   Anthranilate + 5-Phospho-alpha-D-ribose 1-diphosphate => Diphosphate + N-(5-Phospho-D-ribosyl)anthranilate  (cytosol)
   Genes: WP_045842767.1

10. Phosphoribosylanthranilate isomerase (irreversible), EC 5.3.1.24
   N-(5-Phospho-D-ribosyl)anthranilate => 1-(2-Carboxyphenylamino)-1-deoxy-D-ribulose 5-phosphate  (cytosol)
   Genes: WP_045843036.1

11. Indole-3-glycerol-phosphate synthase, EC 4.1.1.48
   1-(2-Carboxyphenylamino)-1-deoxy-D-ribulose 5-phosphate + H+ => C'-(3-Indolyl)-glycerol 3-phosphate + CO2 + H2O  (cytosol)
   Genes: WP_045843026.1

12. Tryptophan synthase (indoleglycerol phosphate), EC 4.2.1.20
   C'-(3-Indolyl)-glycerol 3-phosphate + L-Serine => Glyceraldehyde 3-phosphate + H2O + L-Tryptophan  (cytosol)
   Genes: WP_045843027.1 and WP_045843028.1

13. Tryptophan synthase (indoleglycerol phosphate), EC 4.2.1.20
   C'-(3-Indolyl)-glycerol 3-phosphate => Glyceraldehyde 3-phosphate + Indole  (cytosol)
   Genes: WP_045843027.1 and WP_045843028.1

14. Tryptophan synthase (indole), EC 4.2.1.20
   Indole + L-Serine => H2O + L-Tryptophan  (cytosol)
   Genes: WP_045843027.1 and WP_045843028.1

15. Phenylalanine transaminase, EC 2.6.1.9
   2-Oxoglutarate + L-Phenylalanine <=> L-Glutamate + Phenylpyruvate  (cytosol)
   Genes: WP_045843193.1

16. Tyrosine transaminase, EC 2.6.1.1, 2.6.1.5, 2.6.1.57
   2-Oxoglutarate + L-Tyrosine <=> 3-(4-Hydroxyphenyl)pyruvate + L-Glutamate  (cytosol)
   Genes: WP_045843193.1

17. Chorismate mutase, EC 5.4.99.5
   Chorismate => Prephenate  (cytosol)

18. Prephenate dehydrogenase, EC 1.3.1.12
   NAD+ + Prephenate => 3-(4-Hydroxyphenyl)pyruvate + CO2 + NADH  (cytosol)
   Genes: WP_045843858.1

19. Prephenate dehydratase, EC 4.2.1.91
   H+ + Prephenate => CO2 + H2O + Phenylpyruvate  (cytosol)
   Genes: WP_082082273.1

20. Indole 3 pyruvate decarboxylase, EC 4.1.1.74
   H+ + Indolepyruvate <=> CO2 + Indole 3 acetaldehyde  (cytosol)
   Genes: WP_045843638.1

Subsystem: Tyrosine, Tryptophan, and Phenylalanine Metabolism